Clusters of the STRING functional association network
Organism: Oryzias latipes
Each line gives the genes, then the name.

atp6v1c1, LOC101163575, LOC101165416, ATP6V0C, atp6v1a, atp6v1d, LOC101159507, LOC101174147, atp6v0b, atp6v1h, atp6v1f, atp6ap1, ATP6V1B2, LOC101161904, LOC101158573, atp6v1ba, LOC101155846, LOC101172700 -> ATPase-coupled ion transmembrane transporter activity
LOC101165416, atp6v1a, atp6v1d, LOC101159507, LOC101174147, atp6v0b, atp6v1h, atp6v1f, ATP6V1B2, LOC101158573, atp6v1ba, LOC101155846, LOC101172700 -> Vacuolar proton-transporting V-type ATPase, V1 domain, and V-type ATPase subunit E
atp6v1d, atp6v0b, atp6v1h, atp6v1f, LOC101158573, LOC101172700 -> Vacuolar proton-transporting V-type ATPase, V1 domain, and V-ATPase proteolipid subunit
ppa2, LOC101154892, H2LZ57_ORYLA, lhpp, ATP8 -> Pyrophosphate hydrolysis
prkaa2, strada, prkaa1, prkag2, LOC101167026, STRADB, LOC101160011, ppm1b, LOC101163796, LOC101156310, H2LUQ7_ORYLA, pdp1, LOC101169795, LOC101163094, LOC101156348, LOC101156612, LOC101154912, LOC101160746, LOC101165238, stk11, LOC101165166, LOC101166167, LOC101174949, coil, LOC110017377, LOC101160204, LOC101155912, mybpc2, ENSORLP00000027508, ppm1d, LOC101160591, ENSORLP00000029371, ENSORLP00000029841, ENSORLP00000030884, ENSORLP00000031220, LOC101173723, LOC101162965, cabp1, LOC101155506, ENSORLP00000035744, ENSORLP00000039623, ENSORLP00000039772, LOC101172131, ENSORLP00000041661, LOC101161306, LOC101168244, prkag1, ENSORLP00000042795, ENSORLP00000043192, LOC105354033, LOC101156739, LOC105358310 -> Mixed, incl. Nucleotide-activated protein kinase complex, and Sigma factor PP2C-like phosphatases
prkaa2, strada, prkaa1, prkag2, STRADB, LOC101160011, ppm1b, LOC101163796, LOC101156310, LOC101163094, LOC101156612, LOC101160746, LOC101165238, stk11, LOC101165166, LOC101166167, LOC110017377, LOC101160204, LOC101155912, mybpc2, ENSORLP00000027508, LOC101160591, ENSORLP00000029371, ENSORLP00000029841, ENSORLP00000030884, LOC101173723, LOC101162965, cabp1, ENSORLP00000035744, ENSORLP00000041661, LOC101168244, prkag1, ENSORLP00000042795, ENSORLP00000043192, LOC105354033, LOC101156739, LOC105358310 -> Mixed, incl. Nucleotide-activated protein kinase complex, and Mo25-like
prkaa2, strada, prkaa1, prkag2, STRADB, LOC101160011, LOC101163796, LOC101156310, LOC101163094, LOC101160746, LOC101165238, stk11, LOC101165166, LOC101166167, LOC110017377, LOC101160204, LOC101155912, LOC101160591, ENSORLP00000030884, LOC101173723, LOC101162965, cabp1, ENSORLP00000041661, LOC101168244, prkag1, ENSORLP00000042795, ENSORLP00000043192, LOC105354033, LOC101156739 -> Mixed, incl. Nucleotide-activated protein kinase complex, and Mo25-like
prkaa2, strada, prkaa1, prkag2, STRADB, LOC101163796, LOC101156310, LOC101163094, LOC101160746, LOC101165238, stk11, LOC101165166, LOC101166167, LOC110017377, LOC101160204, LOC101155912, LOC101160591, ENSORLP00000030884, LOC101173723, LOC101162965, LOC101168244, prkag1, LOC101156739 -> Mixed, incl. Nucleotide-activated protein kinase complex, and Mo25-like
prkaa2, strada, prkaa1, prkag2, STRADB, LOC101163796, LOC101156310, LOC101163094, LOC101160746, LOC101165238, stk11, LOC101165166, LOC101166167, LOC101160204, LOC101155912, LOC101160591, LOC101173723, prkag1 -> Nucleotide-activated protein kinase complex, and Mo25-like
prkaa2, prkaa1, prkag2, LOC101163796, LOC101165238, LOC101166167, LOC101160204, LOC101155912, LOC101160591, LOC101173723, prkag1 -> Nucleotide-activated protein kinase complex
prkaa2, prkaa1, prkag2, LOC101165238, LOC101155912, prkag1 -> Nucleotide-activated protein kinase complex
STRADB, LOC101156310, LOC101163094, stk11, LOC101165166 -> Mo25-like, and Regulation of vesicle transport along microtubule
LOC101167026, H2LUQ7_ORYLA, pdp1, LOC101169795, LOC101156348, LOC101154912, LOC101174949, ppm1d, LOC101155506, ENSORLP00000039623, LOC101172131 -> Mixed, incl. PPM-type phosphatase, divalent cation binding, and Protein phosphatase PTC7 homolog
pdp1, LOC101169795, LOC101174949, ENSORLP00000039623, LOC101172131 -> Mixed, incl. Protein phosphatase PTC7 homolog, and [Pyruvate dehydrogenase (lipoamide)] phosphatase activity
NPTX1, LOC101164894, ankrd13b, tmem25, LOC101174150 -> Pentraxin / C-reactive protein / pentaxin family, and PKC-activated protein phosphatase-1 inhibitor
LOC101157292, H2LWX7_ORYLA, H2M1A0_ORYLA, ENSORLP00000028433, LOC101166457, ENSORLP00000032087, LOC101156106, LOC101159907, ENSORLP00000037499, LOC111949005, LOC101161023 -> Mixed, incl. Serine/threonine-protein kinase Atg1-like, and Cellular response to glucose starvation
H2M1A0_ORYLA, ENSORLP00000028433, LOC101156106, ENSORLP00000037499, LOC101161023 -> Mixed, incl. Serine/threonine-protein kinase Atg1-like, and Cytosolic DNA-sensing pathway
ess2, dgcr2, ppm1f, ZNF830, prcc, ENSORLP00000027263 -> Mixed, incl. Intestinal epithelial structure maintenance, and Peptidyl-threonine dephosphorylation
atg2a, WIPI1, atg4d, becn1, LOC101156208, bnip3, atg10, steap4, ulk1, atg12, plekhm1, LOC101170049, LOC101174197, uvrag, ILRUN, wipi2, atg9a, LOC101167046, ambra1, nrbf2, LOC101168456, LOC101163578, atg5, ATG2B, LOC101159269, LOC101155936, LOC101172961, nbr1, atg3, map1lc3c, sqstm1, atg16l2, map1lc3a, LOC101158600, RUBCNL, atg101, rb1cc1, LOC101159112, gsap, ulk3, atg14, fyco1, LOC101156861, atg13, pik3c3, LOC101169126, atg4b, rubcn, atg7, LOC101167221, GABARAPL2, pdik1l, map1lc3b, LOC101160680, LOC101164514, gabarap, LOC101175197, pik3r4, LOC111946941, STEAP3 -> Phagophore assembly site, and Autophagy
atg2a, WIPI1, atg4d, becn1, LOC101156208, atg10, ulk1, atg12, plekhm1, LOC101170049, uvrag, ILRUN, wipi2, atg9a, LOC101167046, ambra1, nrbf2, LOC101168456, LOC101163578, atg5, ATG2B, LOC101159269, LOC101155936, LOC101172961, nbr1, atg3, map1lc3c, sqstm1, atg16l2, map1lc3a, LOC101158600, RUBCNL, atg101, rb1cc1, LOC101159112, gsap, ulk3, atg14, fyco1, LOC101156861, atg13, pik3c3, atg4b, rubcn, atg7, GABARAPL2, pdik1l, map1lc3b, LOC101160680, LOC101164514, gabarap, LOC101175197, pik3r4 -> Phagophore assembly site, and Autophagy
atg2a, WIPI1, atg4d, becn1, atg10, ulk1, atg12, plekhm1, LOC101170049, ILRUN, wipi2, LOC101167046, ambra1, nrbf2, LOC101168456, LOC101163578, atg5, ATG2B, LOC101159269, LOC101155936, LOC101172961, nbr1, atg3, map1lc3c, sqstm1, atg16l2, map1lc3a, LOC101158600, atg101, rb1cc1, LOC101159112, gsap, ulk3, atg14, fyco1, atg13, pik3c3, atg4b, atg7, GABARAPL2, pdik1l, map1lc3b, LOC101160680, LOC101164514, gabarap, pik3r4 -> Phagophore assembly site, and Autophagy
atg2a, WIPI1, atg4d, becn1, atg10, ulk1, atg12, LOC101170049, wipi2, LOC101167046, ambra1, nrbf2, LOC101168456, LOC101163578, atg5, ATG2B, LOC101159269, LOC101155936, LOC101172961, nbr1, atg3, sqstm1, atg16l2, map1lc3a, atg101, rb1cc1, ulk3, atg14, fyco1, atg13, pik3c3, atg4b, atg7, GABARAPL2, pdik1l, map1lc3b, LOC101160680, gabarap, pik3r4 -> Autophagy - other, and Serine/threonine-protein kinase Atg1-like
atg2a, WIPI1, becn1, atg10, ulk1, atg12, LOC101170049, wipi2, LOC101167046, ambra1, nrbf2, LOC101163578, atg5, ATG2B, LOC101159269, LOC101155936, nbr1, atg3, sqstm1, atg16l2, atg101, rb1cc1, ulk3, atg14, atg13, pik3c3, atg4b, atg7, GABARAPL2, map1lc3b, LOC101160680, gabarap, pik3r4 -> Phagophore assembly site, and Autophagy
atg2a, WIPI1, becn1, ulk1, wipi2, LOC101167046, ambra1, nrbf2, ATG2B, LOC101159269, atg101, rb1cc1, ulk3, atg14, atg13, pik3c3, LOC101160680, pik3r4 -> Autophagy of nucleus, and Phosphatidylinositol 3-kinase complex, class III
becn1, ambra1, nrbf2, atg101, rb1cc1, atg14, atg13, pik3c3, LOC101160680, pik3r4 -> Phosphatidylinositol 3-kinase complex, class III, and Atg1/ULK1 kinase complex
becn1, nrbf2, atg14, pik3c3, pik3r4 -> Phosphatidylinositol 3-kinase complex, class III
LOC101175061, LOC101164924, ifi30, zranb1, homez, ccdc15, SCML2, crip1, dhx32, grk6, lrit1, bccip, LOC101162139 -> Mixed, incl. Saposin A-type domain, and RNA binding Region
atg2a, WIPI1, ulk1, wipi2, LOC101167046, ATG2B, LOC101159269 -> Autophagy of nucleus
atg10, atg12, atg5, LOC101155936, nbr1, atg3, sqstm1, atg16l2, atg4b, atg7, GABARAPL2, map1lc3b, gabarap -> Autophagy, and Next to BRCA1, central domain
homez, SCML2, dhx32, lrit1, bccip -> Mixed, incl. Homez, homeobox domain, and RNA binding Region
atg12, atg5, atg3, atg16l2, atg7 -> Atg12-Atg5-Atg16 complex, and Atg12 transferase activity
LOC101155936, nbr1, sqstm1, map1lc3b, gabarap -> Next to BRCA1, central domain, and Amphisome
bnip3, steap4, LOC101174197, LOC101169126, LOC101167221, STEAP3 -> BNIP3, and Cupric reductase activity
LOC101158095, LOC101168906, opa1, ppp1r36, VMP1 -> Microtubule associated protein 1, and Membrane tubulation
alx1, LOC101168381, ALX3, ca12, LOC101158107, foxf1, cbln1, LOC101168409, SLC16A6, metrn, LOC101159940, ccdc102a, rrad, LOC101165017, LOC101170994, LOC101156944, akap12, ddr2, mgp, lrrtm1, LOC101169109, LOC101168878 -> Mostly uncharacterized, incl. Adenylate cyclase binding, and Monocarboxylate transporter 7
alx1, LOC101158107, foxf1, SLC16A6, rrad, LOC101165017, LOC101156944, akap12, ddr2, mgp -> Mixed, incl. Adenylate cyclase binding, and Monocarboxylate transporter 7
LOC101158107, foxf1, rrad, LOC101156944, akap12 -> Mixed, incl. Adenylate cyclase binding, and Ras-related small G protein, RGK family
alx1, SLC16A6, LOC101165017, ddr2, mgp -> Mixed, incl. Monocarboxylate transporter 7, and Osteocalcin/matrix Gla protein
LOC101168381, LOC101168409, LOC101170994, lrrtm1, LOC101169109, LOC101168878 -> Mixed, incl. Serotonin biosynthetic process, and 14-3-3 homologues
LOC101175061, LOC101164924, ifi30, ccdc15, crip1, LOC101162139 -> Mixed, incl. Saposin A-type domain, and RNA binding Region
